One subsystem of AGORA2 Prevotella dentasini JCM 15908, a genome-scale metabolic model of Prevotella dentasini JCM 15908, version 2.01: 7 reactions and 5 genes.
Reactions are grouped by the subsystem they have in other AGORA2 strains.

reaction | equation | compartment | EC | gene rule | PMID
N-Acetylglucosamine Kinase | N-acetyl-D-glucosamine + ATP → N-acetyl-D-glucosamine 6-phosphate(2-) + ADP + proton | cytoplasm | 2.7.1.59 | - | -
Glutamine-Fructose-6-Phosphate Transaminase | D-Fructose 6-phosphate + L-glutamine → D-Glucosamine 6-phosphate + L-glutamate | cytoplasm | 2.6.1.16 | JCM15908_RS10560 | -
beta-1,4-N-acetylmannosaminyltransferase | UDP-N-acetyl-D-mannosamine + Undecaprenyl diphospho N-acetyl-glucosamine ⇌ N-Acetyl-beta-D-mannosaminyl-1,4-N-acetyl-D- glucosaminyldiphosphoundecaprenol + proton + UDP | cytoplasm | 2.4.1.187 | JCM15908_RS02775 | -
UDP-N-acetyl-D-glucosamine 2-epimerase (Hydrolysis) | Water + UDP-N-acetyl-alpha-D-glucosamine(2-) ⇌ N-acetyl-D-mannosamine + proton + UDP | cytoplasm | 3.2.1.183, 5.1.3.14, 5.1.3.7 | - | -
UDP-N-Acetylglucosamine 4-Epimerase | UDP-N-acetyl-alpha-D-glucosamine(2-) ⇌ UDP-N-acetyl-D-galactosamine(2-) | cytoplasm | 5.1.3.7 | JCM15908_RS06265 | -
UDP-N-acetylglucosamine acyltransferase | (R)-3-Hydroxytetradecanoyl-[acyl-carrier protein] + UDP-N-acetyl-alpha-D-glucosamine(2-) ⇌ acyl carrier protein + UDP-3-O-(3-hydroxytetradecanoyl)-N-acetylglucosamine | cytoplasm | 2.3.1.129 | JCM15908_RS02175 or JCM15908_RS01940 | -
UDP-N-acetylglucosamine 1-carboxyvinyltransferase (EC 2.5.1.7) | Phosphoenolpyruvate + UDP-N-acetyl-alpha-D-glucosamine(2-) ⇌ hydrogenphosphate + UDP-N-acetyl-3-O-(1-carboxyvinyl)-D-glucosamine | cytoplasm | 2.5.1.7 | - | -

Genes: JCM15908_RS10560, JCM15908_RS02775, JCM15908_RS06265, JCM15908_RS02175, JCM15908_RS01940

Subsystem: Aminosugar metabolism